Butanoate metabolism in Brachyspira aalborgi PC3714II
Subsystem of AGORA2 Brachyspira aalborgi PC3714II, a genome-scale metabolic model of Brachyspira aalborgi PC3714II, version 2.01. It holds 4 reactions and 5 genes.

1. acyl-CoA dehydrogenase (butanoyl-CoA), EC 1.3.8.1
   crotonoyl-CoA(4-) + proton + Nicotinamide adenine dinucleotide - reduced ⇌ Butanoyl-CoA + Nicotinamide adenine dinucleotide  (cytosol)
   Genes: Brachyspira_aalborgi_PC3714II__.RAST.CDS.1984

2. butyrate---acetoacetate CoA-transferase, EC 2.8.3.9
   Acetoacetate + Butanoyl-CoA ⇌ Acetoacetyl-CoA + Butyrate  (cytosol)
   Genes: Brachyspira_aalborgi_PC3714II__.RAST.CDS.1654 or Brachyspira_aalborgi_PC3714II__.RAST.CDS.1655

3. acetoacetyl-CoA reductase reversible
   Acetoacetyl-CoA + proton + Nicotinamide adenine dinucleotide phosphate - reduced → (S)-3-hydroxybutanoyl-CoA(4-) + Nicotinamide adenine dinucleotide phosphate  (cytosol)
   Genes: Brachyspira_aalborgi_PC3714II__.RAST.CDS.95

4. (R)-3-Hydroxybutanoate:NAD+ oxidoreductase, EC 1.1.1.30
   (R)-3-hydroxybutyrate + Nicotinamide adenine dinucleotide ⇌ Acetoacetate + proton + Nicotinamide adenine dinucleotide - reduced  (cytosol)
   Genes: Brachyspira_aalborgi_PC3714II__.RAST.CDS.98

Genes: Brachyspira_aalborgi_PC3714II__.RAST.CDS.1984, Brachyspira_aalborgi_PC3714II__.RAST.CDS.1654, Brachyspira_aalborgi_PC3714II__.RAST.CDS.1655, Brachyspira_aalborgi_PC3714II__.RAST.CDS.98, Brachyspira_aalborgi_PC3714II__.RAST.CDS.95